A KEGG organism pathway
Organism: Alexandromys fortis (reed vole) (Eukaryotes > Animals > Mammals > Rodents)
Genes are placed on KEGG's reference pathway by orthology. The organism may not use every step.

[Interactions and regulation (reference wiring, genes placed by orthology)]
- Rora/Rorb/Rorc is linked to Nfil3, Bmal1 and Cry2 (relation type not given).
- Creb1 is linked to Per1/Per2/Per3 (relation type not given).
- Nr1d1/Nr1d2 is linked to Nfil3, Bmal1 and Cry2 (relation type not given).
- Nfil3 is linked to Rora/Rorb/Rorc, Nr1d1/Nr1d2 and Per1/Per2/Per3 (relation type not given).
- Bhlhe40/Bhlhe41 is linked to Bmal1 (relation type not given).
- Dbp is linked to Rora/Rorb/Rorc, Nr1d1/Nr1d2 and Per1/Per2/Per3 (relation type not given).
- The complex of Cry2 + Per2 + Csnk1d/Csnk1e is linked to the complex of Bmal1 + Clock/Npas2 (relation type not given).
- The complex of Bmal1 + Clock/Npas2 is linked to Cry2, Per1/Per2/Per3, Bhlhe40/Bhlhe41, Dbp and Nr1d1/Nr1d2 (relation type not given).
- Csnk1d/Csnk1e is linked to Per1/Per2/Per3 (relation type not given).
- The complex of Rbx1 group (Rbx1, Cul1, Skp1, 126501446 [RBX1], 126503398 [SKP1]) + Fbxw11/Btrc is linked to Per1/Per2/Per3 (relation type not given).
- The complex of Rbx1 group + 126502822 [FBXL21] is linked to Cry2 (relation type not given).
- 126502822 [FBXL21] is linked to Fbxl3 (relation type not given).
- The complex of Rbx1 group + Fbxl3 is linked to Cry2 (relation type not given).
- Prkaa2 group (Prkaa2, Prkaa1, Prkab2, Prkab1, Prkag2, Prkag3, Prkag1) is linked to Cry2 (relation type not given).

[Genes]
- Clock (126506597): circadian locomoter output cycles protein kaput isoform X1 [K02223; EC 2.3.1.48]
- Cry2 (126489780): cryptochrome-2 [K02295]
- Bmal1 (126487573): aryl hydrocarbon receptor nuclear translocator-like protein 1 isoform X1 [K02296]
- Per2 (126514246): period circadian protein 2 [K02633]
- 126503398: LOW QUALITY PROTEIN: S-phase kinase-associated protein 1-like [K03094]
- Skp1 (126510984): S-phase kinase-associated protein 1 [K03094]
- Cul1 (126515064): cullin-1 [K03347]
- Fbxw11 (126491292): F-box/WD repeat-containing protein 11 isoform X1 [K03362]
- Btrc (126504817): F-box/WD repeat-containing protein 1A isoform X1 [K03362]
- Nr1d1 (126510245): nuclear receptor subfamily 1 group D member 1 [K03728]
- Bhlhe40 (126490067): class E basic helix-loop-helix protein 40 [K03729]
- Bhlhe41 (126515201): class E basic helix-loop-helix protein 41 isoform X1 [K03730]
- Rbx1 (126492120): E3 ubiquitin-protein ligase RBX1 [K03868; EC 2.3.2.32]
- 126501446: E3 ubiquitin-protein ligase RBX1-like [K03868; EC 2.3.2.32]
- Creb1 (126508777): cyclic AMP-responsive element-binding protein 1 isoform X1 [K05870]
- Prkaa2 (126498016): 5'-AMP-activated protein kinase catalytic subunit alpha-2 isoform X1 [K07198; EC 2.7.11.31]
- Prkaa1 (126499666): 5'-AMP-activated protein kinase catalytic subunit alpha-1 isoform X1 [K07198; EC 2.7.11.31]
- Prkab2 (126490093): 5'-AMP-activated protein kinase subunit beta-2 isoform X1 [K07199]
- Prkab1 (126511686): 5'-AMP-activated protein kinase subunit beta-1 [K07199]
- Prkag2 (126489412): 5'-AMP-activated protein kinase subunit gamma-2 isoform X1 [K07200]
- Prkag3 (126492941): 5'-AMP-activated protein kinase subunit gamma-3 [K07200]
- Prkag1 (126493763): 5'-AMP-activated protein kinase subunit gamma-1 [K07200]
- Nr1d2 (126500616): nuclear receptor subfamily 1 group D member 2 [K08531]
- Rora (126490350): nuclear receptor ROR-alpha isoform X1 [K08532]
- Rorb (126512740): nuclear receptor ROR-beta isoform X1 [K08533]
- Rorc (126489942): nuclear receptor ROR-gamma [K08534]
- Csnk1d (126500314): casein kinase I isoform X1 [K08959; EC 2.7.11.1]
- Csnk1e (126515770): casein kinase I isoform X1 [K08960; EC 2.7.11.1]
- Npas2 (126496983): neuronal PAS domain-containing protein 2 isoform X1 [K09026]
- Dbp (126488052): D site-binding protein isoform X1 [K09056]
- Nfil3 (126502681): nuclear factor interleukin-3-regulated protein [K09059]
- Fbxl3 (126503155): F-box and leucine-rich repeat protein 3 [K10269]
- 126502822: F-box and leucine-rich repeat protein 21 [K10287]
- Per1 (126513971): period circadian protein 1 [K21944]
- Per3 (126508169): period circadian protein 3 [K21945]

Name of this pathway: Circadian rhythm - Alexandromys fortis (reed vole)
KEGG pathway mfot04710
Class: Organismal Systems > Environmental adaptation
